# Rnf8
Organism: Rattus norvegicus (translated from human by orthology)
Modification: polyubiquitination
Protein name: E3 ubiquitin-protein ligase RNF8

Substrates and sites (the sources may list a subunit or partner of the modifying enzyme):
- Acd: Lys148 [SIGNOR; PMID 22101936]